Organism: Cucumis sativus L.
Source: MapMan bin assignment (PLAZA 5.0)

Genes assigned to this bin (12):
CsaV3_1G038920, CsaV3_3G004080, CsaV3_3G004250, CsaV3_3G004260, CsaV3_3G004270, CsaV3_3G004280, CsaV3_3G035490, CsaV3_4G004940, CsaV3_5G006310, CsaV3_6G009670, CsaV3_7G028980, CsaV3_UNG179380

MapMan bin: RNA biosynthesis > transcriptional regulation > NF-Y transcription factor complex > component NF-YB
Identifier: 15.5.49.2
Parent bin: RNA biosynthesis > transcriptional regulation > NF-Y transcription factor complex
